Organism: Erpetoichthys calabaricus. Proteins placed by automatic annotation (unreviewed entries).

Sub-pathway: D-fructose 6-phosphate from N-acetylneuraminate
Step 4 of 5: N-acetylglucosamine-6-phosphate deacetylase (EC 3.5.1.25). Genes: AMDHD2 (A0A8C4SZW5)
  N-acetyl-D-glucosamine 6-phosphate + H2O = D-glucosamine 6-phosphate + acetate [RHEA:22936]

Not placed at a step:
Member: N-acylglucosamine 2-epimerase (EC 5.1.3.8). Genes: RENBP (A0A8C4T6V1)
  an N-acyl-D-glucosamine = an N-acyl-D-mannosamine [RHEA:19033]

Pathway: N-acetylneuraminate degradation (amino-sugar metabolism) in Erpetoichthys calabaricus.
